Carbapenem biosynthesis - Erythrobacter aureus
KEGG pathway err00332
Organism: Erythrobacter aureus (Prokaryotes > Bacteria > Alphaproteobacteria > Erythrobacter)
The steps and any description are KEGG's general ones. This genome's genes are matched to them by orthology.
Only part of this genome's gene assignments is listed here.
Class: Metabolism > Biosynthesis of other secondary metabolites

## Reactions
L-Glutamate => L-Glutamyl 5-phosphate. ATP + L-Glutamate <=> ADP + L-Glutamyl 5-phosphate (R00239, EC 2.7.2.11). Catalysed by glutamate 5-kinase: proB (DVR09_10815), DVR09_13035.
L-Glutamyl 5-phosphate => L-Glutamate 5-semialdehyde. L-Glutamate 5-semialdehyde + Orthophosphate + NADP+ <=> L-Glutamyl 5-phosphate + NADPH + H+ (R03313, EC 1.2.1.41). Catalysed by glutamate-5-semialdehyde dehydrogenase: DVR09_10825.
